Malonyl-CoA biosynthesis in Oryza glumipatula

Class: Lipid metabolism. Proteins placed by automatic annotation (unreviewed entries).

Sub-pathway: malonyl-CoA from acetyl-CoA
Step 1 of 1: biotin carboxylase (EC 6.3.4.14); acetyl-CoA carboxylase (EC 6.4.1.2). Genes: OGLUM05G10750 (A0A0D9ZWV4), OGLUM10G07080 (A0A0E0B9G8), OGLUM10G07270 (A0A0E0B9J5)
  N(6)-biotinyl-L-lysyl-[protein] + hydrogencarbonate + ATP = N(6)-carboxybiotinyl-L-lysyl-[protein] + ADP + phosphate + H(+) [RHEA:13501]
  hydrogencarbonate + acetyl-CoA + ATP = malonyl-CoA + ADP + phosphate + H(+) [RHEA:11308]
